DNA damage response > nucleotide excision repair (NER) > multi-functional TFIIh complex > core module > subunit TFB5
Triticum dicoccoides, MapMan bin assignment (PLAZA 5.0)

Identifier: 14.6.3.2.7
Parent bin: DNA damage response > nucleotide excision repair (NER) > multi-functional TFIIh complex > core module

Genes assigned to this bin (3):
- TRIDC1AG002770
- TRIDC1BG003450
- TRIDC1BG003520
